MapMan bin: Cellular respiration > oxidative phosphorylation > ATP synthase complex > membrane MF0 subcomplex > subunit b
Species: Utricularia gibba
Database: MapMan bin assignment (PLAZA 5.0)
Identifier: 2.4.6.1.2
Parent bin: Cellular respiration > oxidative phosphorylation > ATP synthase complex > membrane MF0 subcomplex

Genes assigned to this bin (1):
- unitig_87.g27950
